Transport, periplasmatic in Aliivibrio salmonicida LFI1238 (part 2 of 2)
Subsystem of AGORA2 Aliivibrio salmonicida LFI1238, a genome-scale metabolic model of Aliivibrio salmonicida LFI1238, version 2.01. It holds 253 reactions.

reaction | equation | compartment | EC | gene rule | PMID
Hexadecanoate (n-C16:0) diffusion extracellular to periplasm | Hexadecanoate (n-C16:0) [extracellular space] ⇌ Hexadecanoate (n-C16:0) [periplasm] | several | - | - | -
Hexadecanoate transport via proton symport, periplasmatic | proton [periplasm] + Hexadecanoate (n-C16:0) [periplasm] → proton [cytosol] + Hexadecanoate (n-C16:0) [cytosol] | several | - | - | -
Mercury (Hg+2) ABC transporter, periplasmatic | ATP [cytosol] + Water [cytosol] + Hg2+ [cytosol] → ADP [cytosol] + proton [cytosol] + Hg2+ [periplasm] + hydrogenphosphate [cytosol] | several | - | - | -
Hg2+ diffusion extracellular to periplasm | Hg2+ [extracellular space] ⇌ Hg2+ [periplasm] | several | - | - | -
L-histidine diffusion extracellular to periplasm | L-histidine [extracellular space] ⇌ L-histidine [periplasm] | several | - | - | -
L-histidine transport via ABC system, periplasmatic | ATP [cytosol] + Water [cytosol] + L-histidine [periplasm] → ADP [cytosol] + proton [cytosol] + L-histidine [cytosol] + hydrogenphosphate [cytosol] | several | 3.6.3.21 | - | -
Hypoxanthine diffusion extracellular to periplasm | Hypoxanthine [extracellular space] ⇌ Hypoxanthine [periplasm] | several | - | - | -
Hypoxanthine Transport, periplasmatic | Hypoxanthine [periplasm] ⇌ Hypoxanthine [cytosol] | several | - | - | -
proton diffusion extracellular to periplasm | proton [extracellular space] ⇌ proton [periplasm] | several | - | - | -
L-isoleucine diffusion extracellular to periplasm | L-isoleucine [extracellular space] ⇌ L-isoleucine [periplasm] | several | - | - | -
L-isoleucine reversible transport via proton symport, periplasmatic | proton [periplasm] + L-isoleucine [periplasm] ⇌ proton [cytosol] + L-isoleucine [cytosol] | several | - | - | -
potassium diffusion extracellular to periplasm | potassium [extracellular space] ⇌ potassium [periplasm] | several | - | - | -
potassium transport via uniport reversible (facilitated diffusion), periplasmatic | potassium [periplasm] ⇌ potassium [cytosol] | several | - | - | -
potassium proton antiporter irreversible, periplasmatic | proton [periplasm] + potassium [cytosol] → proton [cytosol] + potassium [periplasm] | several | - | - | -
L-leucine diffusion extracellular to periplasm | L-leucine [extracellular space] ⇌ L-leucine [periplasm] | several | - | - | -
L-leucine reversible transport via proton symport, periplasmatic | proton [periplasm] + L-leucine [periplasm] ⇌ proton [cytosol] + L-leucine [cytosol] | several | - | - | -
Maltohexaose diffusion extracellular to periplasm | Maltohexaose [extracellular space] ⇌ Maltohexaose [periplasm] | several | - | - | -
maltohexaose transport via ABC system, periplasmatic | ATP [cytosol] + Water [cytosol] + Maltohexaose [periplasm] → ADP [cytosol] + proton [cytosol] + Maltohexaose [cytosol] + hydrogenphosphate [cytosol] | several | - | - | -
maltotriose diffusion extracellular to periplasm | maltotriose [extracellular space] ⇌ maltotriose [periplasm] | several | - | - | -
Maltotriose transport via ABC system, periplasmatic | ATP [cytosol] + Water [cytosol] + maltotriose [periplasm] → ADP [cytosol] + proton [cytosol] + maltotriose [cytosol] + hydrogenphosphate [cytosol] | several | 3.6.3 | - | -
Maltose diffusion extracellular to periplasm | Maltose [extracellular space] ⇌ Maltose [periplasm] | several | - | - | -
maltose transport via ABC system, periplasmatic | ATP [cytosol] + Water [cytosol] + Maltose [periplasm] → ADP [cytosol] + proton [cytosol] + Maltose [cytosol] + hydrogenphosphate [cytosol] | several | 3.6.3.19 | - | -
maltose transport via PEP:Pyr PTS, periplasmatic | Maltose [periplasm] + Phosphoenolpyruvate [cytosol] → Maltose 6-phosphate [cytosol] + Pyruvate [cytosol] | several | - | - | -
mannotriose (beta-1,4) diffusion extracellular to periplasm | mannotriose (beta-1,4) [extracellular space] ⇌ mannotriose (beta-1,4) [periplasm] | several | - | - | -
mannotriose transport via ABC transporter, periplasmatic | ATP [cytosol] + Water [cytosol] + mannotriose (beta-1,4) [periplasm] → ADP [cytosol] + proton [cytosol] + mannotriose (beta-1,4) [cytosol] + hydrogenphosphate [cytosol] | several | - | - | -
D-Mannose diffusion extracellular to periplasm | D-Mannose [extracellular space] ⇌ D-Mannose [periplasm] | several | - | - | -
mannose transport via ABC transporter, periplasmatic | ATP [cytosol] + Water [cytosol] + D-Mannose [periplasm] → ADP [cytosol] + proton [cytosol] + D-Mannose [cytosol] + hydrogenphosphate [cytosol] | several | - | - | -
D-mannose transport via PEP:Pyr PTS, periplasmatic | D-Mannose [periplasm] + Phosphoenolpyruvate [cytosol] → D-Mannose 6-phosphate [cytosol] + Pyruvate [cytosol] | several | - | - | -
L-methionyl-L-alanine diffusion extracellular to periplasm | L-methionyl-L-alanine [extracellular space] ⇌ L-methionyl-L-alanine [periplasm] | several | - | - | -
L-methionyl-L-alanine transport via ABC system, periplasmatic | ATP [cytosol] + Water [cytosol] + L-methionyl-L-alanine [periplasm] → ADP [cytosol] + proton [cytosol] + L-methionyl-L-alanine [cytosol] + hydrogenphosphate [cytosol] | several | - | - | -
L-methionine-R-sulfoxide diffusion extracellular to periplasm | L-methionine-R-sulfoxide [extracellular space] ⇌ L-methionine-R-sulfoxide [periplasm] | several | - | - | -
L-methionine R-oxide transport via ABC system, periplasmatic | ATP [cytosol] + Water [cytosol] + L-methionine-R-sulfoxide [periplasm] → ADP [cytosol] + proton [cytosol] + L-methionine-R-sulfoxide [cytosol] + hydrogenphosphate [cytosol] | several | - | - | -
L-Methionine Sulfoxide diffusion extracellular to periplasm | L-Methionine Sulfoxide [extracellular space] ⇌ L-Methionine Sulfoxide [periplasm] | several | - | - | -
L-methionine S-oxide transport via ABC system, periplasmatic | ATP [cytosol] + Water [cytosol] + L-Methionine Sulfoxide [periplasm] → ADP [cytosol] + proton [cytosol] + L-Methionine Sulfoxide [cytosol] + hydrogenphosphate [cytosol] | several | - | - | -
D-Methionine diffusion extracellular to periplasm | D-Methionine [extracellular space] ⇌ D-Methionine [periplasm] | several | - | - | -
D-methionine transport via ABC system, periplasmatic | ATP [cytosol] + Water [cytosol] + D-Methionine [periplasm] → ADP [cytosol] + proton [cytosol] + D-Methionine [cytosol] + hydrogenphosphate [cytosol] | several | - | - | -
L-methionine diffusion extracellular to periplasm | L-methionine [extracellular space] ⇌ L-methionine [periplasm] | several | - | - | -
L-methionine transport via ABC system, periplasmatic | ATP [cytosol] + Water [cytosol] + L-methionine [periplasm] → ADP [cytosol] + proton [cytosol] + L-methionine [cytosol] + hydrogenphosphate [cytosol] | several | - | - | -
magnesium diffusion extracellular to periplasm | magnesium [extracellular space] ⇌ magnesium [periplasm] | several | - | - | -
magnesium transport via ABC system, periplasmatic | ATP [cytosol] + Water [cytosol] + magnesium [periplasm] → ADP [cytosol] + proton [cytosol] + magnesium [cytosol] + hydrogenphosphate [cytosol] | several | - | - | -
magnesium transport in/out via permease (no H+), periplasmatic | magnesium [cytosol] ⇌ magnesium [periplasm] | several | - | - | -
Mn2+ diffusion extracellular to periplasm | Mn2+ [extracellular space] ⇌ Mn2+ [periplasm] | several | - | - | -
manganese transport in via proton symport, periplasmatic | proton [periplasm] + Mn2+ [periplasm] → proton [cytosol] + Mn2+ [cytosol] | several | - | - | -
D-Mannitol diffusion extracellular to periplasm | D-Mannitol [extracellular space] ⇌ D-Mannitol [periplasm] | several | - | - | -
mannitol transport via PEP:Pyr PTS, periplasmatic | D-Mannitol [periplasm] + Phosphoenolpyruvate [cytosol] → D-Mannitol 1-phosphate [cytosol] + Pyruvate [cytosol] | several | - | - | -
Sodium diffusion extracellular to periplasm | Sodium [extracellular space] ⇌ Sodium [periplasm] | several | - | - | -
Nicotinic acid transport by proton symport reversible, periplasmatic | proton [cytosol] + Nicotinate [cytosol] ⇌ proton [periplasm] + Nicotinate [periplasm] | several | - | - | -
Nicotinate diffusion extracellular to periplasm | Nicotinate [extracellular space] ⇌ Nicotinate [periplasm] | several | - | - | -
Sodium Proton Antiporter (H:Na Is 1:1), periplasmatic | proton [periplasm] + Sodium [cytosol] ⇌ proton [cytosol] + Sodium [periplasm] | several | - | - | -
Transport of Ammonium ion, periplasmatic | Ammonium [periplasm] ⇌ Ammonium [cytosol] | several | - | - | -
Ammonium diffusion extracellular to periplasm | Ammonium [extracellular space] ⇌ Ammonium [periplasm] | several | - | - | -
Nitrite diffusion extracellular to periplasm | Nitrite [extracellular space] ⇌ Nitrite [periplasm] | several | - | - | -
nitrite transport in via proton symport, irreversible, periplasmatic | proton [periplasm] + Nitrite [periplasm] → proton [cytosol] + Nitrite [cytosol] | several | - | - | -
Nitrate diffusion extracellular to periplasm | Nitrate [extracellular space] ⇌ Nitrate [periplasm] | several | - | - | -
nitrate transport in via proton symport, periplasmatic | proton [periplasm] + Nitrate [periplasm] → proton [cytosol] + Nitrate [cytosol] | several | - | - | -
O2 transport in via diffusion, periplasmatic | O2 [periplasm] → O2 [cytosol] | several | - | - | -
O2 diffusion extracellular to periplasm | O2 [extracellular space] ⇌ O2 [periplasm] | several | - | - | -
octadecanoate (n-C18:0) diffusion extracellular to periplasm | octadecanoate (n-C18:0) [extracellular space] ⇌ octadecanoate (n-C18:0) [periplasm] | several | - | - | -
Octadecanoate transport via proton symport, periplasmatic | proton [periplasm] + octadecanoate (n-C18:0) [periplasm] → proton [cytosol] + octadecanoate (n-C18:0) [cytosol] | several | - | - | -
Ornithine diffusion extracellular to periplasm | Ornithine [extracellular space] ⇌ Ornithine [periplasm] | several | - | - | -
ornithine transport via ABC system, periplasmatic | ATP [cytosol] + Water [cytosol] + Ornithine [periplasm] → ADP [cytosol] + proton [cytosol] + Ornithine [cytosol] + hydrogenphosphate [cytosol] | several | 3.6.3.21 | - | -
putrescine/ornithine antiporter, periplasmatic | Ornithine [cytosol] + Putrescine [periplasm] ⇌ Ornithine [periplasm] + Putrescine [cytosol] | several | - | - | -
Oxalate secretion by diffusion, periplasmatic | oxalate(2-) [cytosol] → oxalate(2-) [periplasm] | several | - | - | -
oxalate(2-) diffusion extracellular to periplasm | oxalate(2-) [extracellular space] ⇌ oxalate(2-) [periplasm] | several | - | - | -
Lead diffusion extracellular to periplasm | Lead [extracellular space] ⇌ Lead [periplasm] | several | - | - | -
Lead (Pb+2) ABC transporter, periplasmatic | ATP [cytosol] + Water [cytosol] + Lead [cytosol] → ADP [cytosol] + proton [cytosol] + Lead [periplasm] + hydrogenphosphate [cytosol] | several | - | - | -
Protoheme diffusion extracellular to periplasm | Protoheme [extracellular space] ⇌ Protoheme [periplasm] | several | - | - | -
Heme transport via ABC system, periplasmatic | ATP [cytosol] + Water [cytosol] + Protoheme [periplasm] → ADP [cytosol] + proton [cytosol] + Protoheme [cytosol] + hydrogenphosphate [cytosol] | several | - | - | -
L-phenylalanine diffusion extracellular to periplasm | L-phenylalanine [extracellular space] ⇌ L-phenylalanine [periplasm] | several | - | - | -
L-phenylalanine reversible transport via proton symport, periplasmatic | proton [periplasm] + L-phenylalanine [periplasm] ⇌ proton [cytosol] + L-phenylalanine [cytosol] | several | - | - | -
phosphate transport via ABC system, periplasmatic | ATP [cytosol] + Water [cytosol] + hydrogenphosphate [periplasm] → ADP [cytosol] + proton [cytosol] + 2 hydrogenphosphate [cytosol] | several | - | - | -
PIt6b irreversible, periplasmatic | proton [periplasm] + hydrogenphosphate [periplasm] → proton [cytosol] + hydrogenphosphate [cytosol] | several | - | - | -
PIt7ir, periplasmatic | 3 Sodium [periplasm] + hydrogenphosphate [periplasm] → 3 Sodium [cytosol] + hydrogenphosphate [cytosol] | several | - | - | -
hydrogenphosphate diffusion extracellular to periplasm | hydrogenphosphate [extracellular space] ⇌ hydrogenphosphate [periplasm] | several | - | - | -
Diphosphate export via proton symport, periplasmatic | proton [cytosol] + Diphosphate [cytosol] → proton [periplasm] + Diphosphate [periplasm] | several | - | - | -
Diphosphate diffusion extracellular to periplasm | Diphosphate [extracellular space] ⇌ Diphosphate [periplasm] | several | - | - | -
Phenylpropanoate diffusion extracellular to periplasm | Phenylpropanoate [extracellular space] ⇌ Phenylpropanoate [periplasm] | several | - | - | -
3-phenylpropionate transport via proton symport, reversible, periplasmatic | proton [periplasm] + Phenylpropanoate [periplasm] ⇌ proton [cytosol] + Phenylpropanoate [cytosol] | several | - | - | -
L-proline diffusion extracellular to periplasm | L-proline [extracellular space] ⇌ L-proline [periplasm] | several | - | - | -
L-proline transport via ABC system, periplasmatic | ATP [cytosol] + Water [cytosol] + L-proline [periplasm] → ADP [cytosol] + proton [cytosol] + hydrogenphosphate [cytosol] + L-proline [cytosol] | several | - | - | -
L-Proline Reversible Transport via Proton Symport, periplasmatic | proton [periplasm] + L-proline [periplasm] ⇌ proton [cytosol] + L-proline [cytosol] | several | - | - | -
Na+/Proline-L Symporter, periplasmatic | Sodium [periplasm] + L-proline [periplasm] → Sodium [cytosol] + L-proline [cytosol] | several | - | - | -
Putrescine diffusion extracellular to periplasm | Putrescine [extracellular space] ⇌ Putrescine [periplasm] | several | - | - | -
Putrescine-ABC transport, periplasmatic | ATP [cytosol] + Water [cytosol] + Putrescine [periplasm] → ADP [cytosol] + proton [cytosol] + hydrogenphosphate [cytosol] + Putrescine [cytosol] | several | 3.6.3.31 | - | -
putrescine transport in via proton symport, periplasmatic | proton [periplasm] + Putrescine [periplasm] → proton [cytosol] + Putrescine [cytosol] | several | - | - | -
Riboflavin diffusion extracellular to periplasm | Riboflavin [extracellular space] ⇌ Riboflavin [periplasm] | several | - | - | -
riboflavin transport in via proton symport reversible, periplasmatic | proton [periplasm] + Riboflavin [periplasm] ⇌ proton [cytosol] + Riboflavin [cytosol] | several | - | - | -
D-ribose diffusion extracellular to periplasm | D-ribose [extracellular space] ⇌ D-ribose [periplasm] | several | - | - | -
D-ribose transport via ABC system, periplasmatic | ATP [cytosol] + Water [cytosol] + D-ribose [periplasm] → ADP [cytosol] + proton [cytosol] + hydrogenphosphate [cytosol] + D-ribose [cytosol] | several | 3.6.3.17 | - | -
D-ribose transport out via ABC system, periplasmatic | ATP [cytosol] + Water [cytosol] + D-ribose [cytosol] → ADP [cytosol] + proton [cytosol] + hydrogenphosphate [cytosol] + D-ribose [periplasm] | several | - | - | -
Salicin diffusion extracellular to periplasm | Salicin [extracellular space] ⇌ Salicin [periplasm] | several | - | - | -
salicin transport via PEP:Pyr PTS, periplasmatic | Phosphoenolpyruvate [cytosol] + Salicin [periplasm] → Pyruvate [cytosol] + Salicin 6-phosphate [cytosol] | several | - | - | -
D-glucitol diffusion extracellular to periplasm | D-glucitol [extracellular space] ⇌ D-glucitol [periplasm] | several | - | - | -
D sorbitol transport via PEPPyr PTS, periplasmatic | Phosphoenolpyruvate [cytosol] + D-glucitol [periplasm] → Pyruvate [cytosol] + D-Sorbitol 6-phosphate [cytosol] | several | - | - | -
L-serine diffusion extracellular to periplasm | L-serine [extracellular space] ⇌ L-serine [periplasm] | several | - | - | -
L-serine reversible transport via proton symport, periplasmatic | proton [periplasm] + L-serine [periplasm] ⇌ proton [cytosol] + L-serine [cytosol] | several | - | - | -
Siroheme diffusion extracellular to periplasm | Siroheme [extracellular space] ⇌ Siroheme [periplasm] | several | - | - | -
Siroheme transport via ABC system, periplasmatic | ATP [cytosol] + Water [cytosol] + Siroheme [periplasm] → ADP [cytosol] + proton [cytosol] + hydrogenphosphate [cytosol] + Siroheme [cytosol] | several | - | - | -
sulfate diffusion extracellular to periplasm | sulfate [extracellular space] ⇌ sulfate [periplasm] | several | - | - | -
sulfate transport in via proton symport, periplasmatic | proton [periplasm] + sulfate [periplasm] ⇌ proton [cytosol] + sulfate [cytosol] | several | - | - | -
sulfate transport via ABC system, periplasmatic | ATP [cytosol] + Water [cytosol] + sulfate [periplasm] → ADP [cytosol] + proton [cytosol] + hydrogenphosphate [cytosol] + sulfate [cytosol] | several | 3.6.3.25 | - | -
Spermidine diffusion extracellular to periplasm | Spermidine [extracellular space] ⇌ Spermidine [periplasm] | several | - | - | -
spermidine transport via ABC system, periplasmatic | ATP [cytosol] + Water [cytosol] + Spermidine [periplasm] → ADP [cytosol] + proton [cytosol] + hydrogenphosphate [cytosol] + Spermidine [cytosol] | several | 3.6.3.31 | - | -
Succinate diffusion extracellular to periplasm | Succinate [extracellular space] ⇌ Succinate [periplasm] | several | - | - | -
Succintate transport via proton symport (3 H), periplasmatic | 3 proton [periplasm] + Succinate [periplasm] → 3 proton [cytosol] + Succinate [cytosol] | several | - | - | -
succinate transport via proton symport, periplasmatic | proton [periplasm] + Succinate [periplasm] ⇌ proton [cytosol] + Succinate [cytosol] | several | - | - | -
Sucrose diffusion extracellular to periplasm | Sucrose [extracellular space] ⇌ Sucrose [periplasm] | several | - | - | -
sucrose transport via PEP:Pyr PTS, periplasmatic | Phosphoenolpyruvate [cytosol] + Sucrose [periplasm] → Pyruvate [cytosol] + Sucrose 6-phosphate [cytosol] | several | - | - | -
Taurine diffusion extracellular to periplasm | Taurine [extracellular space] ⇌ Taurine [periplasm] | several | - | - | -
Taurocholate diffusion extracellular to periplasm | taurocholate [extracellular space] ⇌ taurocholate [periplasm] | several | - | - | -
taurochenodeoxycholate diffusion extracellular to periplasm | taurochenodeoxycholate [extracellular space] ⇌ taurochenodeoxycholate [periplasm] | several | - | - | -
Thiamin diffusion extracellular to periplasm | Thiamin [extracellular space] ⇌ Thiamin [periplasm] | several | - | - | -
thiamine transport via ABC system, periplasmatic | ATP [cytosol] + Water [cytosol] + Thiamin [periplasm] → ADP [cytosol] + proton [cytosol] + hydrogenphosphate [cytosol] + Thiamin [cytosol] | several | - | - | -
Trimethylamine N-oxide diffusion extracellular to periplasm | Trimethylamine N-oxide [extracellular space] ⇌ Trimethylamine N-oxide [periplasm] | several | - | - | -
trimethylamine diffusion extracellular to periplasm | trimethylamine [extracellular space] ⇌ trimethylamine [periplasm] | several | - | - | -
Trehalose diffusion extracellular to periplasm | Trehalose [extracellular space] ⇌ Trehalose [periplasm] | several | - | - | -
trehalose transport via PEP:Pyr PTS, periplasmatic | Phosphoenolpyruvate [cytosol] + Trehalose [periplasm] → Pyruvate [cytosol] + alpha,alpha-Trehalose 6-phosphate [cytosol] | several | 2.7.1.69 | - | -
tetradecanoate (n-C14:0) diffusion extracellular to periplasm | tetradecanoate (n-C14:0) [extracellular space] ⇌ tetradecanoate (n-C14:0) [periplasm] | several | - | - | -
Tetradecanoate transport via proton symport, periplasmatic | proton [periplasm] + tetradecanoate (n-C14:0) [periplasm] → proton [cytosol] + tetradecanoate (n-C14:0) [cytosol] | several | - | - | -
L-tyrosine diffusion extracellular to periplasm | L-tyrosine [extracellular space] ⇌ L-tyrosine [periplasm] | several | - | - | -
L-tyrosine reversible transport via proton symport, periplasmatic | proton [periplasm] + L-tyrosine [periplasm] ⇌ proton [cytosol] + L-tyrosine [cytosol] | several | - | - | -
uracil diffusion extracellular to periplasm | uracil [extracellular space] ⇌ uracil [periplasm] | several | - | - | -
uracil transport in via proton symport, periplasmatic | proton [periplasm] + uracil [periplasm] → proton [cytosol] + uracil [cytosol] | several | - | - | -
L-valine diffusion extracellular to periplasm | L-valine [extracellular space] ⇌ L-valine [periplasm] | several | - | - | -
L-valine reversible transport via proton symport, periplasmatic | proton [periplasm] + L-valine [periplasm] ⇌ proton [cytosol] + L-valine [cytosol] | several | - | - | -
Xanthine diffusion extracellular to periplasm | Xanthine [extracellular space] ⇌ Xanthine [periplasm] | several | - | - | -
xanthine transport in via proton symport, periplasmatic | proton [periplasm] + Xanthine [periplasm] → proton [cytosol] + Xanthine [cytosol] | several | - | - | -
Zinc diffusion extracellular to periplasm | Zinc [extracellular space] ⇌ Zinc [periplasm] | several | - | - | -
zinc transport via ABC system, periplasmatic | ATP [cytosol] + Water [cytosol] + Zinc [periplasm] → ADP [cytosol] + proton [cytosol] + hydrogenphosphate [cytosol] + Zinc [cytosol] | several | 3.6.3.5 | - | -